Organism: Arabidopsis thaliana Ler
Source: LerCyc enzyme list, placed on PMN pathways by enzyme name (computationally predicted pathway/genome database)

Steps:
1. (3S)-2,3-epoxy-2,3-dihydrosqualene => β-amyrin (EC 5.4.99.39)
   enzyme: beta-amyrin synthase, encoded by GENE-AXX17_AT1G73680, GENE-AXX17_AT1G73150, GENE-AXX17_AT1G73670, GENE-AXX17_AT1G73690, GENE-AXX17_AT1G73660, GENE-AXX17_AT1G60790, GENE-AXX17_AT1G73130
2. (3S)-2,3-epoxy-2,3-dihydrosqualene => cycloartenol (EC 5.4.99.8)
   enzyme: cycloartenol synthase, encoded by GENE-AXX17_AT2G05850

Genes (8): GENE-AXX17_AT1G73680, GENE-AXX17_AT1G73150, GENE-AXX17_AT1G73670, GENE-AXX17_AT1G73690, GENE-AXX17_AT1G73660, GENE-AXX17_AT1G60790, GENE-AXX17_AT1G73130, GENE-AXX17_AT2G05850

This is the pathway avenacin biosynthesis, initial reactions

Identifier: PWY-6115
Pathway class: Triterpenoid Biosynthesis
Linked pathways: cycloartenol -> phytosterol biosynthesis (plants); (3S)-2,3-epoxy-2,3-dihydrosqualene -> epoxysqualene biosynthesis
Evidence in the reference record: computational

Summary (from the reference record of this pathway):
avenacin is a antifungal saponins in which the aglycones are β-amyrin-derived pentacyclic triterpenoids esterified with either N-methylanthranilic acid or benzoic acid, and the sugar unit is a branched trisaccharide. They are found exclusively in Avena oat roots and have been implicated in the resistance of Avena seedlings to the fungal soil pathogen Gaeumannomyces graminis var. tritici, the causal agent of `take-all' disease of wheat and barley. The pentacyclic triterpenoid part of the avenacins, in common with the tetracyclic triterpenoid ring system of the phytosterols and their conjugates, is formed from mevalonic acid by way of isopentenyl diphosphate, farnesyl diphosphate and 2,3-oxidosqualene. The avenacin and phytosterol pathways then diverge with the cyclization of (3S)-2,3-epoxy-2,3-dihydrosqualene to form the β-amyrin needed for avenacin biosynthesis and the cycloartenol needed for phytosterol biosynthesis. The formation of avenacin from β-amyrin requires: (i) extensive oxyfunctionalization of the pentacyclic triterpenoid nucleus of b- amyrin, (ii) esterification of the partly or fully functionalized β-amyrin nucleus with either N-methylanthranilic acid, avenacin A-1 and B-1 or benzoic acid avenacin A-2 and B-2 [PMID 10872206].
